Various types of N-glycan biosynthesis - Paramacrobiotus metropolitanus
KEGG pathway pmeo00513
Organism: Paramacrobiotus metropolitanus (Eukaryotes > Animals > other Ecdysozoa > Tardigrades)
Projected from a reference pathway through KEGG orthologs, so not all of it need apply to this organism.
Only part of this genome's gene assignments is listed here.
Class: Metabolism > Glycan biosynthesis and metabolism

Reactions
- (Glc)3 (GlcNAc)2 (Man)9 (PP-Dol)1 + Protein asparagine => Dolichyl diphosphate + (Glc)3 (GlcNAc)2 (Man)9 (Asn)1. Protein asparagine + G00008 <=> Dolichyl diphosphate + G00009 (R05976, EC 2.4.99.18). Catalysed by dolichyl-diphosphooligosaccharide---protein glycosyltransferase: 129581438; dolichyl-diphosphooligosaccharide---protein glycosyltransferase subunit 1 (ribophorin I): 129591260; dolichyl-diphosphooligosaccharide---protein glycosyltransferase subunit DDOST/WBP1: 129585005; dolichyl-diphosphooligosaccharide---protein glycosyltransferase subunit MAGT1/TUSC3: 129602810; oligosaccharyltransferase complex subunit OSTC: 129584035; transmembrane protein 258: 129581069; dolichyl-diphosphooligosaccharide--protein glycosyltransferase subunit KCP2: 129586868.
- (GlcNAc)2 (Man)9 (Asn)1 => (GlcNAc)2 (Man)8 (Asn)1. H2O + G00011 <=> D-Mannose + G10694 (R06722, EC 3.2.1.209). Catalysed by endoplasmic reticulum Man9GlcNAc2 1,2-alpha-mannosidase: 129588584.
- (GlcNAc)2 (Man)8 (Asn)1 => (GlcNAc)2 (Man)5 (Asn)1. G10694 + 3 H2O <=> G00012 + 3 D-Mannose (R12479, EC 3.2.1.113). Catalysed by mannosyl-oligosaccharide alpha-1,2-mannosidase: 129585890.
- (GlcNAc)2 (Man)5 (Asn)1 => (GlcNAc)3 (Man)5 (Asn)1. UDP-N-acetyl-D-glucosamine + G00012 <=> UDP + G00013 (R05983, EC 2.4.1.101). Catalysed by alpha-1,3-mannosyl-glycoprotein beta-1,2-N-acetylglucosaminyltransferase: 129595195.
- (GlcNAc)4 (Man)3 (Asn)1 => Core fucose. GDP-L-fucose + G00015 <=> GDP + Core fucose (R05988, EC 2.4.1.68). Catalysed by glycoprotein 6-alpha-L-fucosyltransferase: 129584513.
- Core fucose => (Gal)2 (GlcNAc)4 (LFuc)1 (Man)3 (Asn)1. 2 UDP-D-galactose + Core fucose <=> 2 UDP + G00017 (R05989, EC 2.4.1.38). Catalysed by beta-1,4-galactosyltransferase 1: 129589657; beta-1,4-galactosyltransferase 3: 129589580, 129594730.
- (GlcNAc)4 (Man)3 (Xyl)1 (Asn)1 => (GlcNAc)4 (LFuc)1 (Man)3 (Xyl)1 (Asn)1. GDP-L-fucose + G00179 <=> GDP + G13056 (R09318, EC 2.4.1.214). Catalysed by glycoprotein 3-alpha-L-fucosyltransferase: 129586113, 129602741.
- (GlcNAc)3 (Man)3 (Asn)1 => (GlcNAc)3 (LFuc)1 (Man)3 (Asn)1. GDP-L-fucose + G00014 <=> GDP + G10770 (R09319, EC 2.4.1.68). Catalysed by glycoprotein 6-alpha-L-fucosyltransferase: 129584513.
- (Gal)1 (GlcNAc)3 (LFuc)1 (Man)3 (Asn)1 => (Gal)1 (GlcNAc)2 (LFuc)1 (Man)3 (Asn)1. G13057 + H2O <=> N-Acetyl-D-glucosamine + G13058 (R09323, EC 3.2.1.52). Catalysed by hexosaminidase: 129586680.
- (GlcNAc)3 (LFuc)1 (Man)3 (Asn)1 => (GlcNAc)3 (LFuc)2 (Man)3. GDP-L-fucose + G10770 <=> GDP + G05477 (R11318, EC 2.4.1.214). Catalysed by glycoprotein 3-alpha-L-fucosyltransferase: 129586113, 129602741.
- UDP-N-acetyl-D-glucosamine + N-Acetyl-D-glucosaminyldiphosphodolichol <=> UDP + N,N'-Chitobiosyldiphosphodolichol (R05970, EC 2.4.1.141). Catalysed by beta-1,4-N-acetylglucosaminyltransferase: 129589092; beta-1,4-N-acetylglucosaminyltransferase: 129581430.
- GDP-D-mannose + G00003 <=> GDP + G00004 (R05973, EC 2.4.1.132). Catalysed by alpha-1,3/alpha-1,6-mannosyltransferase: 129589083.
- UDP-N-acetyl-D-glucosamine + G00015 <=> UDP + G00020 (R05987, EC 2.4.1.145). Catalysed by alpha-1,3-mannosylglycoprotein beta-1,4-N-acetylglucosaminyltransferase A/B: 129596060.
- G00005 + GDP-D-mannose <=> G10526 + GDP (R06127, EC 2.4.1.131). Catalysed by alpha-1,2-mannosyltransferase: 129581792.
- G10526 + GDP-D-mannose <=> G00006 + GDP (R06128, EC 2.4.1.131). Catalysed by alpha-1,2-mannosyltransferase: 129581792.
- GDP-D-mannose + G00004 <=> GDP + G00005 (R06238, EC 2.4.1.257). Catalysed by alpha-1,3/alpha-1,6-mannosyltransferase: 129589083.
- Dolichyl phosphate D-mannose + G00006 <=> Dolichyl phosphate + G10595 (R06258, EC 2.4.1.258). Catalysed by alpha-1,3-mannosyltransferase: 129597096.
- Dolichyl phosphate D-mannose + G10596 <=> Dolichyl phosphate + G10597 (R06260, EC 2.4.1.260). Catalysed by alpha-1,6-mannosyltransferase: 129584957.
- Dolichyl phosphate D-mannose + G10597 <=> Dolichyl phosphate + G00007 (R06261, EC 2.4.1.261). Catalysed by alpha-1,2-mannosyltransferase: 129582059.

Interactions and regulation (reference wiring, genes placed by orthology)
- Key: -> activation, -| inhibition, => induced expression, =| repressed expression, --- binding, -+- dissociation, ..> indirect effect, -/- lost interaction, ... state change.
- 129588584 [MAN1B] is linked to 129585890 [MAN1A_C] (relation type not given)
- 129585890 [MAN1A_C] is linked to 129595195 [MGAT1] (relation type not given)
- 129586113 [glycoprotein 3-alpha-L-fucosyltransferase]/129602741 [glycoprotein 3-alpha-L-fucosyltransferase] is linked to 129584579 [HEXA_B] (relation type not given)

Other genes on the map
- 129584579: LOW QUALITY PROTEIN: beta-hexosaminidase subunit alpha-like [K12373; EC 3.2.1.52]
